Pathway: Insulin resistance - Bos taurus (cow)
KEGG pathway bta04931
Organism: Bos taurus (cow) (Eukaryotes > Animals > Mammals > Artiodactyla)
Derived from the reference map by orthology, which does not show that the pathway is active here.
Class: Human Diseases > Endocrine and metabolic disease

Insulin resistance is a condition where cells become resistant to the effects of insulin. It is often found in people with health disorders, including obesity, type 2 diabetes mellitus, non-alcoholic fatty liver disease, and cardiovascular diseases. In this diagram multiple mechanisms underlying insulin resistance are shown: (a) increased phosphorylation of IRS (insulin receptor substrate) protein through serine/threonine kinases, such as JNK1 and IKKB, and protein kinase C, (b) increased IRS-1 proteasome degradation via mTOR signaling pathway, (c) decreased activation of signaling molecules including PI3K and AKT, (d) increase in activity of phosphatases including PTPs, PTEN, and PP2A. Regulatory actions such as oxidative stress, mitochondrial dysfunction, accumulation of intracellular lipid derivatives (diacylglycrol and ceramides), and inflammation (via IL-6 and TNFA) contribute to these mechanisms. Consequently, insulin resistance causes reduced GLUT4 translocation, resulting in glucose takeup and glycogen synthesis in skeletal muscle as well as increased hepatic gluconeogenesis and decreased glycogen synthesis in liver. At the bottom of the diagram, interplay between O-GlcNAcylation and serine/threonine phosphorylation is shown. Studies suggested that elevated O-GlcNAc level was correlated to high glucose-induced insulin resistance. Donor UDP-GlcNAc is induced through hexosamine biosynthesis pathway and added to proteins by O-GlcNAc transferase. Elevation of O-GlcNAc modification alters phosphorylation and function of key insulin signaling proteins including IRS-1, PI3K, PDK1, Akt and other transcription factor and cofactors, resulting in the attenuation of insulin signaling cascade.

[Interactions and regulation (reference wiring, genes placed by orthology)]
* PTPN1 group (PTPN1, PTPN11B, PTPN11, PTPRF) inhibits INSR.
* PTPN1 group inhibits IRS1 by dephosphorylation.
* INSR activates IRS1 by phosphorylation.
* IRS1 activates PIK3CA group (PIK3CA, PIK3CD, PIK3CB, PIK3CG, PIK3R1, PIK3R2, PIK3R3, PIK3R5).
* PIK3CA group activates PRKCZ.
* INS indirectly activates RPS6KA3 group (RPS6KA3, RPS6KA2, RPS6KA6, RPS6KA1).
* INS activates INSR.
* RPS6KA3 group activates PPP1CC group (PPP1CC, PPP1CA, PPP1CB, PPP1R3B, PPP1R3E, PPP1R3C, PPP1R3D, PPP1R3A) by phosphorylation.
* PPP1CC group activates GYS2/GYS1 by dephosphorylation.
* GYS2/GYS1 activates Starch.
* PRKCB inhibits INSR by phosphorylation.
* MTOR activates RPS6KB1/RPS6KB2 by phosphorylation.
* RPS6KB1/RPS6KB2 inhibits IRS1 by phosphorylation.
* GSK3B inhibits GYS2/GYS1 by phosphorylation.
* TRIB3 inhibits AKT3/AKT1/AKT2.
* PRKAA2 group (PRKAA2, PRKAA1, PRKAB2, PRKAB1, PRKAG1, PRKAG2, PRKAG3) inhibits ACACB by phosphorylation.
* Malonyl-CoA inhibits CPT1B.
* N-Acylsphingosine activates PRKCQ/PRKCB/PRKCD and PTPA.
* PRKCQ/PRKCB/PRKCD inhibits IRS1 by phosphorylation.
* PTPA inhibits AKT3/AKT1/AKT2 by dephosphorylation.
* INS indirectly activates NR1H3/NR1H2 and SREBF1.
* INSR activates IRS2 by phosphorylation.
* IRS1 activates PIK3CA group.
* IRS2 activates PIK3CA group.
* NR1H3/NR1H2 indirectly activates SREBF1.
* SREBF1 induces expression of ACACB.
* PPP1CC group indirectly inhibits PYGM/PYGL/PYGB by dephosphorylation.
* PYGM/PYGL/PYGB indirectly activates D-Glucose.
* D-Fructose acts indirectly on PPARGC1B.
* D-Fructose indirectly activates MLX/MLXIP/MLXIPL.
* PPARGC1B activates SREBF1 and MLX/MLXIP/MLXIPL.
* MLX/MLXIP/MLXIPL induces expression of ACACB.
* D-Glucose acts indirectly on PTPA.
* PTPA activates MLX/MLXIP/MLXIPL by dephosphorylation.
* PPARGC1A activates PPARA.
* PPARA activates TRIB3.
* FOXO1 induces expression of PCK1/PCK2 and G6PC3/G6PC2/G6PC1.
* G6PC3/G6PC2/G6PC1 indirectly activates D-Glucose.
* PCK1/PCK2 indirectly activates D-Glucose.
* Malonyl-CoA inhibits CPT1A/CPT1B/CPT1C.
* Diacylglycerol activates PRKCE and IKBKB.
* PRKCE activates MAPK9/MAPK10/MAPK8.
* PRKCE inhibits INSR by phosphorylation.
* MAPK9/MAPK10/MAPK8 inhibits IRS2 by phosphorylation.
* INSR activates OGT by phosphorylation.
* IRS1 activates PIK3CA group by phosphorylation.
* PIK3CA group activates Phosphatidylinositol-3,4,5-trisphosphate.
* Phosphatidylinositol-3,4,5-trisphosphate activates PDPK1.
* PDPK1 activates AKT3/AKT1/AKT2 by phosphorylation.
* AKT3/AKT1/AKT2 activates NOS3 by phosphorylation.
* AKT3/AKT1/AKT2 inhibits GSK3B and FOXO1 by phosphorylation.
* NOS3 activates Nitric oxide.
* GYS2/GYS1 glycosylates OGT.
* GYS2/GYS1 activates (Gal)3 (GlcNAc)4 (Man)3.
* OGT inhibits IRS1, PIK3CA group, PDPK1 and AKT3/AKT1/AKT2 by glycosylation.
* OGT glycosylates NOS3, GSK3B, NR1H3/NR1H2 and MLX/MLXIP/MLXIPL.
* PTEN inhibits Phosphatidylinositol-3,4,5-trisphosphate by dephosphorylation.
* OGA indirectly inhibits OGT.
* IL6 indirectly activates STAT3.
* STAT3 induces expression of SOCS3.
* SOCS3 indirectly inhibits IRS1.
* Nitric oxide inhibits IRS1.
* TNF activates TNFRSF1A.
* TNFRSF1A indirectly activates MAPK9/MAPK10/MAPK8 and IKBKB.
* IKBKB phosphorylates NFKBIA.
* IKBKB inhibits IRS1 by phosphorylation.
* NFKBIA dissociates from NFKB1/RELA.
* NFKB1/RELA indirectly activates NOS3.
* NFKB1/RELA induces expression of IL6 and TNF.
* NOS3 indirectly activates Nitric oxide.
* MAPK9/MAPK10/MAPK8 inhibits IRS1 by phosphorylation.
* SOCS3 acts indirectly on SREBF1.
* SOCS3 inhibits IRS1 and IRS2.
* SREBF1 indirectly inhibits IRS2.
* IKBKB inhibits IRS2 by phosphorylation.
* OGT glycosylates CRTC2 and FOXO1.
* CRTC2 activates CREB1 group (CREB1, CREB3, CREB3L3, CREB3L1, CREB3L4, CREB3L2, CREB5).
* CREB1 group indirectly activates PPARGC1A.
* PPARGC1A activates OGT.

[Genes]
* PYGM (327664): glycogen phosphorylase, muscle form [K00688; EC 2.4.1.1]
* PYGL (505472): glycogen phosphorylase, liver form [K00688; EC 2.4.1.1]
* PYGB (505560): glycogen phosphorylase, brain form [K00688; EC 2.4.1.1]
* GYS2 (537451): glycogen [starch] synthase, liver [K00693; EC 2.4.1.11]
* GYS1 (786335): glycogen [starch] synthase, muscle [K00693; EC 2.4.1.11]
* GFPT1 (281779): glutamine--fructose-6-phosphate aminotransferase [isomerizing] 1 [K00820; EC 2.6.1.16]
* GFPT2 (530101): glutamine--fructose-6-phosphate aminotransferase [isomerizing] 2 [K00820; EC 2.6.1.16]
* PIK3CA (282306): phosphatidylinositol 4,5-bisphosphate 3-kinase catalytic subunit alpha isoform [K00922; EC 2.7.1.153]
* PIK3CD (504531): phosphatidylinositol 4,5-bisphosphate 3-kinase catalytic subunit delta isoform [K00922; EC 2.7.1.153]
* PIK3CB (517948): phosphatidylinositol 4,5-bisphosphate 3-kinase catalytic subunit beta isoform [K00922; EC 2.7.1.153]
* PIK3CG (530001): phosphatidylinositol 4,5-bisphosphate 3-kinase catalytic subunit gamma isoform [K00922; EC 2.7.1.153]
* G6PC3 (369023): glucose-6-phosphatase 3 [K01084; EC 3.1.3.9]
* G6PC2 (505012): glucose-6-phosphatase 2 [K01084; EC 3.1.3.9]
* G6PC1 (538710): glucose-6-phosphatase catalytic subunit 1 [K01084; EC 3.1.3.9]
* PTEN (540786): phosphatidylinositol 3,4,5-trisphosphate 3-phosphatase and dual-specificity protein phosphatase PTEN [K01110; EC 3.1.3.16, 3.1.3.48, 3.1.3.67]
* PCK1 (282855): phosphoenolpyruvate carboxykinase, cytosolic [GTP] [K01596; EC 4.1.1.32]
* PCK2 (282856): phosphoenolpyruvate carboxykinase [GTP], mitochondrial [K01596; EC 4.1.1.32]
* ACACB (515338): acetyl-CoA carboxylase 2 [K01946; EC 6.4.1.2, 6.3.4.14, 2.1.3.15]
* NFKB1 (616115): nuclear factor NF-kappa-B p105 subunit [K02580]
* PIK3R1 (282307): phosphatidylinositol 3-kinase regulatory subunit alpha [K02649]
* PIK3R2 (282308): phosphatidylinositol 3-kinase regulatory subunit beta [K02649]
* PIK3R3 (286865): phosphatidylinositol 3-kinase regulatory subunit gamma [K02649]
* PIK3R5 (614838): phosphoinositide 3-kinase regulatory subunit 5 isoform X3 [K02649]
* GSK3B (790875): glycogen synthase kinase-3 beta [K03083; EC 2.7.11.26]
* TNF (280943): tumor necrosis factor [K03156]
* TNFRSF1A (282527): tumor necrosis factor receptor superfamily member 1A precursor [K03158]
* RPS6KA3 (511190): ribosomal protein S6 kinase alpha-3 [K04373; EC 2.7.11.1]
* RPS6KA2 (517953): ribosomal protein S6 kinase alpha-2 [K04373; EC 2.7.11.1]
* RPS6KA6 (526227): ribosomal protein S6 kinase alpha-6 [K04373; EC 2.7.11.1]
* RPS6KA1 (533908): ribosomal protein S6 kinase alpha-1 [K04373; EC 2.7.11.1]
* MAPK9 (534125): mitogen-activated protein kinase 9 [K04440; EC 2.7.11.24]
* MAPK10 (537631): mitogen-activated protein kinase 10 isoform 2 [K04440; EC 2.7.11.24]
* MAPK8 (539941): mitogen-activated protein kinase 8 [K04440; EC 2.7.11.24]
* AKT3 (100137872): RAC-gamma serine/threonine-protein kinase [K04456; EC 2.7.11.1]
* AKT1 (280991): RAC-alpha serine/threonine-protein kinase [K04456; EC 2.7.11.1]
* AKT2 (534923): RAC-beta serine/threonine-protein kinase [K04456; EC 2.7.11.1]
* INS (280829): insulin preproprotein [K04526]
* INSR (408017): insulin receptor isoform X1 [K04527; EC 2.7.10.1]
* RPS6KB1 (404181): ribosomal protein S6 kinase beta-1 [K04688; EC 2.7.11.1]
* RPS6KB2 (506083): ribosomal protein S6 kinase beta-2 [K04688; EC 2.7.11.1]
* STAT3 (508541): signal transducer and activator of transcription 3 [K04692]
* SOCS3 (282081): suppressor of cytokine signaling 3 [K04696]
* NFKBIA (282291): NF-kappa-B inhibitor alpha [K04734]
* RELA (508233): transcription factor p65 [K04735]
* IL6 (280826): interleukin-6 precursor [K05405]
* PTPRF (512072): receptor-type tyrosine-protein phosphatase F precursor [K05695; EC 3.1.3.48]
* PTPN1 (508658): tyrosine-protein phosphatase non-receptor type 1 [K05696; EC 3.1.3.48]
* CREB1 (281713): cyclic AMP-responsive element-binding protein 1 [K05870]
* PRKCD (505708): protein kinase C delta type [K06068; EC 2.7.11.13]
* CD36 (281052): platelet glycoprotein 4 [K06259]
* 518526: platelet glycoprotein 4 [K06259]
* PPP1CC (282318): serine/threonine-protein phosphatase PP1-gamma catalytic subunit [K06269; EC 3.1.3.16]
* PPP1CA (516175): serine/threonine-protein phosphatase PP1-alpha catalytic subunit [K06269; EC 3.1.3.16]
* PPP1CB (538829): serine/threonine-protein phosphatase PP1-beta catalytic subunit [K06269; EC 3.1.3.16]
* PDPK1 (100138102): 3-phosphoinositide-dependent protein kinase 1 isoform X1 [K06276; EC 2.7.11.1]
* IRS2 (100300012): insulin receptor substrate 2 [K07187]
* PPP1R3B (514428): protein phosphatase 1 regulatory subunit 3B [K07189]
* PPP1R3E (527187): protein phosphatase 1 regulatory subunit 3E isoform X1 [K07189]
* PPP1R3C (539466): protein phosphatase 1 regulatory subunit 3C [K07189]
* PPP1R3D (782160): protein phosphatase 1 regulatory subunit 3D [K07189]
* PPP1R3A (784877): protein phosphatase 1 regulatory subunit 3A [K07189]
* SLC2A4 (282359): solute carrier family 2, facilitated glucose transporter member 4 [K07191]
* SREBF1 (539361): sterol regulatory element-binding protein 1 [K07197]
* PRKAA2 (538954): 5'-AMP-activated protein kinase catalytic subunit alpha-2 [K07198; EC 2.7.11.31]
* PRKAA1 (540404): 5'-AMP-activated protein kinase catalytic subunit alpha-1 [K07198; EC 2.7.11.31]
* PRKAB2 (512665): 5'-AMP-activated protein kinase subunit beta-2 [K07199]
* PRKAB1 (534107): 5'-AMP-activated protein kinase subunit beta-1 [K07199]
* PRKAG1 (282324): 5'-AMP-activated protein kinase subunit gamma-1 [K07200]
* PRKAG2 (504219): 5'-AMP-activated protein kinase subunit gamma-2 isoform X1 [K07200]
* PRKAG3 (511961): 5'-AMP-activated protein kinase subunit gamma-3 isoform 1 [K07200]
* FOXO1 (506618): forkhead box protein O1 [K07201]
* PPARGC1A (338446): peroxisome proliferator-activated receptor gamma coactivator 1-alpha [K07202]
* MTOR (100139219): serine/threonine-protein kinase mTOR [K07203; EC 2.7.11.1]
* IKBKB (281854): inhibitor of nuclear factor kappa-B kinase subunit beta [K07209; EC 2.7.11.10]
* PTPN11B (526769): tyrosine-protein phosphatase non-receptor type 11 isoform X8 [K07293; EC 3.1.3.48]
* PTPN11 (533590): tyrosine-protein phosphatase non-receptor type 11 isoform X3 [K07293; EC 3.1.3.48]
* PPARA (281992): peroxisome proliferator-activated receptor alpha [K07294]
* SLC2A1 (282356): solute carrier family 2, facilitated glucose transporter member 1 [K07299]
* SLC2A2 (282357): solute carrier family 2, facilitated glucose transporter member 2 [K07593]
* NR1H2 (509622): oxysterols receptor LXR-beta [K08535]
* NR1H3 (507176): oxysterols receptor LXR-alpha [K08536]
* SLC27A1 (513787): long-chain fatty acid transport protein 1 precursor [K08745; EC 6.2.1.-]
* SLC27A4 (514427): long-chain fatty acid transport protein 4 [K08745; EC 6.2.1.-]
* SLC27A2 (535727): solute carrier family 27 (fatty acid transporter), member 2 [K08746; EC 6.2.1.-, 6.2.1.3]
* SLC27A5 (533016): long-chain fatty acid transport protein 5 precursor [K08748; EC 6.2.1.7]
* SLC27A6 (537062): solute carrier family 27 (fatty acid transporter), member 6 [K08749]
* CPT1A (506812): carnitine O-palmitoyltransferase 1, liver isoform [K08765; EC 2.3.1.21]
* CPT1B (509459): carnitine O-palmitoyltransferase 1, muscle isoform [K08765, K19523; EC 2.3.1.21, 2.3.1.21]
* CPT1C (513710): carnitine O-palmitoyltransferase 1, brain isoform isoform X1 [K08765; EC 2.3.1.21]
* SLC27A3 (511053): long-chain fatty acid transport protein 3 [K08772; EC 6.2.1.-]
* CREB5 (534129): cyclic AMP-responsive element-binding protein 5 [K09047]
* CREB3 (281715): cyclic AMP-responsive element-binding protein 3 [K09048]
* CREB3L3 (513010): cyclic AMP-responsive element-binding protein 3-like protein 3 [K09048]
* CREB3L1 (513105): cyclic AMP-responsive element-binding protein 3-like protein 1 [K09048]
* CREB3L4 (529566): cyclic AMP-responsive element-binding protein 3-like protein 4 isoform X5 [K09048]
* CREB3L2 (785086): cyclic AMP-responsive element-binding protein 3-like protein 2 [K09048]
* MLX (508531): max-like protein X [K09113]
* MLXIP (783217): MLX-interacting protein isoform 2 [K09113]
* MLXIPL (788534): carbohydrate-responsive element-binding protein [K09113]
* OGT (532053): UDP-N-acetylglucosamine--peptide N-acetylglucosaminyltransferase 110 kDa subunit [K09667; EC 2.4.1.255]
* AGT (527114): angiotensinogen precursor [K09821]
* NOS3 (287024): nitric oxide synthase, endothelial [K13242; EC 1.14.13.39]
* OGA (538561): protein O-GlcNAcase [K15719; EC 3.2.1.169, 2.3.1.48]
* IRS1 (538598): insulin receptor substrate 1 [K16172]
* CRTC2 (540959): CREB-regulated transcription coactivator 2 [K16333]
* PTPA (514460): serine/threonine-protein phosphatase 2A activator [K17605]
* TBC1D4 (534649): TBC1 domain family member 4 [K17902]
* PPARGC1B (514750): peroxisome proliferator-activated receptor gamma coactivator 1-beta [K17962]
* PRKCE (507041): protein kinase C epsilon type [K18050; EC 2.7.11.13]
* PRKCQ (505901): protein kinase C theta type [K18052; EC 2.7.11.13]
* PRKCZ (286877): protein kinase C zeta type [K18952; EC 2.7.11.13]
* TRIB3 (538465): tribbles homolog 3 [K19518]
* PRKCB (282325): protein kinase C beta type [K19662; EC 2.7.11.13]
